Organism: Spirodela polyrhiza
Source: MapMan bin assignment (MapMan store resource 545)

Genes assigned to this bin (1):
- spipo8g0032400

MapMan bin: Phytohormone action > strigolactone > perception and signal transduction > signal transducer (DLK2)
Identifier: 11.9.2.5
Parent bin: Phytohormone action > strigolactone > perception and signal transduction
